Organism: Aythya fuligula. Proteins placed by automatic annotation (unreviewed entries).

Sub-pathway: D-glyceraldehyde 3-phosphate and acetaldehyde from 2-deoxy-alpha-D-ribose 1-phosphate
Step 2 of 2: deoxyribose-phosphate aldolase (EC 4.1.2.4). Genes: DERA (A0A6J3EPS0)
  2-deoxy-D-ribose 5-phosphate = D-glyceraldehyde 3-phosphate + acetaldehyde [RHEA:12821]

Pathway: 2-deoxy-D-ribose 1-phosphate degradation (carbohydrate degradation) in Aythya fuligula.
